A KEGG organism pathway
Organism: Amycolatopsis keratiniphila (Prokaryotes > Bacteria > Actinomycetota > Amycolatopsis)
The steps and any description are KEGG's general ones. This genome's genes are matched to them by orthology.

## Reaction sequence 1
(1) Propanoyl-CoA => (S)-Methylmalonyl-CoA. ATP + Propanoyl-CoA + HCO3- <=> ADP + Orthophosphate + (S)-Methylmalonyl-CoA (R01859, EC 6.4.1.3). Catalysed by propionyl-CoA carboxylase beta subunit: pccB (AORI_3407); acetyl-CoA/propionyl-CoA/long-chain acyl-CoA carboxylase, biotin carboxylase, biotin carboxyl carrier protein: bccA (AORI_0928); propionyl-CoA/long-chain acyl-CoA carboxylase carboxyl transferase subunit: pccB (AORI_0940); acyl-CoA carboxylase epsilon subunit: AORI_0939.
(2) (S)-Methylmalonyl-CoA <=> (R)-Methylmalonyl-CoA. (R)-Methylmalonyl-CoA <=> (S)-Methylmalonyl-CoA (R02765, EC 5.1.99.1). Catalysed by methylmalonyl-CoA/ethylmalonyl-CoA epimerase: AORI_6355.
(3) (R)-Methylmalonyl-CoA <=> Succinyl-CoA (R00833, EC 5.4.99.2). Catalysed by methylmalonyl-CoA mutase: AORI_0909, AORI_0910.

## Further reactions
Propanoyl-CoA <=> Propenoyl-CoA. Propanoyl-CoA + Oxygen <=> Propenoyl-CoA + Hydrogen peroxide (R12356, EC 1.3.3.6). Catalysed by acyl-CoA oxidase: AORI_6907.
Propenoyl-CoA <=> 3-Hydroxypropionyl-CoA. 3-Hydroxypropionyl-CoA <=> Propenoyl-CoA + H2O (R03045, EC 4.2.1.17). Catalysed by enoyl-CoA hydratase: paaG (AORI_0548), paaG (AORI_6319); 3-hydroxyacyl-CoA dehydrogenase / enoyl-CoA hydratase / 3-hydroxybutyryl-CoA epimerase: fadJ (AORI_6726).
3-Oxopropanoate => Acetyl-CoA. 3-Oxopropanoate + CoA + NAD+ <=> Acetyl-CoA + CO2 + NADH + H+ (R00705, EC 1.2.1.18, 1.2.1.27). Catalysed by malonate-semialdehyde dehydrogenase (acetylating) / methylmalonate-semialdehyde dehydrogenase: mmsA (AORI_2070), mmsA (AORI_5194).
3-Oxopropanoate => Acetyl-CoA. 3-Oxopropanoate + CoA + NADP+ <=> Acetyl-CoA + CO2 + NADPH + H+ (R00706, EC 1.2.1.18). Catalysed by malonate-semialdehyde dehydrogenase (acetylating) / methylmalonate-semialdehyde dehydrogenase: mmsA.
(Z)-But-2-ene-1,2,3-tricarboxylate <=> (2S,3R)-3-Hydroxybutane-1,2,3-tricarboxylate. (2S,3R)-3-Hydroxybutane-1,2,3-tricarboxylate <=> (Z)-But-2-ene-1,2,3-tricarboxylate + H2O (R04425, EC 4.2.1.99). Catalysed by aconitate hydratase A / 2-methylisocitrate dehydratase: acnA (AORI_3764).
(2S,3R)-3-Hydroxybutane-1,2,3-tricarboxylate <=> Succinate. (2S,3R)-3-Hydroxybutane-1,2,3-tricarboxylate <=> Pyruvate + Succinate (R00409, EC 4.1.3.30). Catalysed by isocitrate/methylisocitrate lyase: aceA (AORI_6277).
Propanoyl-CoA <=> Propionyladenylate. Propionyladenylate + CoA <=> AMP + Propanoyl-CoA (R00926, EC 6.2.1.1, 6.2.1.17). Catalysed by acetyl-CoA synthetase: acs (AORI_3717), acs (AORI_4339), acs (AORI_7603); propionyl-CoA synthetase: prpE (AORI_7057).
Propionyladenylate <=> Propanoate. ATP + Propanoate <=> Diphosphate + Propionyladenylate (R01354, EC 6.2.1.1, 6.2.1.17). Catalysed by acetyl-CoA synthetase: acs; propionyl-CoA synthetase: prpE.
Thiamin diphosphate + 2-Oxobutanoate => 2-(alpha-Hydroxypropyl)thiamine diphosphate. 2-Oxobutanoate + Thiamin diphosphate <=> 2-(alpha-Hydroxypropyl)thiamine diphosphate + CO2 (R10996, EC 1.2.4.4). Catalysed by 2-oxoisovalerate dehydrogenase E1 component subunit alpha: pdhA (AORI_4171), pdhA (AORI_7963); 2-oxoisovalerate dehydrogenase E1 component subunit beta: pdhB (AORI_4172), pdhB (AORI_7964).
2-(alpha-Hydroxypropyl)thiamine diphosphate + Enzyme N6-(lipoyl)lysine <=> Enzyme N6-(S-propyldihydrolipoyl)lysine + Thiamin diphosphate (R10997, EC 1.2.4.4). Catalysed by 2-oxoisovalerate dehydrogenase E1 component subunit alpha: pdhA; 2-oxoisovalerate dehydrogenase E1 component subunit beta: pdhB.
Enzyme N6-(S-propyldihydrolipoyl)lysine => Enzyme N6-(dihydrolipoyl)lysine + Propanoyl-CoA. Propanoyl-CoA + Enzyme N6-(dihydrolipoyl)lysine <=> CoA + Enzyme N6-(S-propyldihydrolipoyl)lysine (R10998, EC 2.3.1.168). Catalysed by 2-oxoisovalerate dehydrogenase E2 component (dihydrolipoyl transacylase): aceF (AORI_4173), aceF (AORI_7965).
Enzyme N6-(dihydrolipoyl)lysine => Enzyme N6-(lipoyl)lysine. Enzyme N6-(dihydrolipoyl)lysine + NAD+ <=> Enzyme N6-(lipoyl)lysine + NADH + H+ (R07618, EC 1.8.1.4). Catalysed by dihydrolipoyl dehydrogenase: pdhD (AORI_1783), pdhD (AORI_5758).
Propanoate <=> Propanoyl phosphate. ATP + Propanoate <=> ADP + Propanoyl phosphate (R01353, EC 2.7.2.1). Catalysed by acetate kinase: ackA (AORI_2980), ackA (AORI_4631).
beta-Alanine <=> 3-Oxopropanoate. beta-Alanine + 2-Oxoglutarate <=> 3-Oxopropanoate + L-Glutamate (R00908, EC 2.6.1.19). Catalysed by 4-aminobutyrate aminotransferase: puuE (AORI_0189), puuE (AORI_6711); 4-aminobutyrate aminotransferase / (S)-3-amino-2-methylpropionate transaminase / 5-aminovalerate transaminase: gabT (AORI_1194).
Acetyl-CoA => Malonyl-CoA. ATP + Acetyl-CoA + HCO3- <=> ADP + Orthophosphate + Malonyl-CoA (R00742, EC 6.4.1.2). Catalysed by acetyl-CoA/propionyl-CoA/long-chain acyl-CoA carboxylase, biotin carboxylase, biotin carboxyl carrier protein: bccA.
(S)-Methylmalonate semialdehyde => Propanoyl-CoA. (S)-Methylmalonate semialdehyde + CoA + NAD+ <=> Propanoyl-CoA + CO2 + NADH + H+ (R00935, EC 1.2.1.27). Catalysed by malonate-semialdehyde dehydrogenase (acetylating) / methylmalonate-semialdehyde dehydrogenase: mmsA.
Succinate <=> Succinyl-CoA. ATP + Succinate + CoA <=> ADP + Orthophosphate + Succinyl-CoA (R00405, EC 6.2.1.5). Catalysed by succinyl-CoA synthetase alpha subunit: sucD (AORI_0796); succinyl-CoA synthetase beta subunit: sucC (AORI_0795).

## Compounds on the reference map, across all species
Acetyl-CoA; Oxaloacetate; Succinate; Thiamin diphosphate; Malonyl-CoA; Succinyl-CoA; beta-Alanine; Propanoyl-CoA; 2-Oxobutanoate; Glycerone phosphate; Propanoate; (S)-Lactate; 3-Oxopropanoate; (S)-Lactaldehyde; Propanal; Acrylic acid; Methylglyoxal; Propane-1,2-diol; (S)-Methylmalonyl-CoA; Propynoate; Lactoyl-CoA; Propenoyl-CoA; 3-Hydroxypropanoate; (R)-Methylmalonyl-CoA; Methylmalonate; 2-Methylcitrate; beta-Alanyl-CoA; Propanoyl phosphate; (Z)-But-2-ene-1,2,3-tricarboxylate; (2S,3R)-3-Hydroxybutane-1,2,3-tricarboxylate; Hydroxyacetone; 3-Hydroxypropionyl-CoA; Propane-1-ol; Propionyladenylate; 2-Hydroxybutanoic acid; 3-Oxopropionyl-CoA; (S)-Methylmalonate semialdehyde; Enzyme N6-(lipoyl)lysine; Enzyme N6-(dihydrolipoyl)lysine; 2-(alpha-Hydroxypropyl)thiamine diphosphate; Enzyme N6-(S-propyldihydrolipoyl)lysine; 2-Methyl-trans-aconitate

Name of this pathway: Propanoate metabolism - Amycolatopsis keratiniphila
KEGG pathway aoi00640
Class: Metabolism > Carbohydrate metabolism

## Modules complete in this genome
Propanoyl-CoA metabolism, propanoyl-CoA => succinyl-CoA (M00741)

## Related pathways
Glycolysis / Gluconeogenesis; Citrate cycle (TCA cycle); Glycine, serine and threonine metabolism; Cysteine and methionine metabolism; Valine, leucine and isoleucine degradation; beta-Alanine metabolism; Pyruvate metabolism; C5-Branched dibasic acid metabolism; Pantothenate and CoA biosynthesis
